Organism: Bradyrhizobium betae. Proteins placed by automatic annotation (unreviewed entries).

Sub-pathway: 5-aminolevulinate from glycine
Step 1 of 1: 5-aminolevulinate synthase (EC 2.3.1.37). Genes: B5V03_14225 (A0A4Q1VEY3)
  succinyl-CoA + glycine + H(+) = 5-aminolevulinate + CO2 + CoA [RHEA:12921]

Sub-pathway: coproporphyrinogen-III from 5-aminolevulinate
Step 1 of 4: porphobilinogen synthase (EC 4.2.1.24). Genes: B5V03_20145 (A0A4Q1V380)
  2 5-aminolevulinate = porphobilinogen + 2 H2O + H(+) [RHEA:24064]
Step 2 of 4: hydroxymethylbilane synthase (EC 2.5.1.61). Genes: B5V03_23080 (A0A4Q1UXM6)
  4 porphobilinogen + H2O = hydroxymethylbilane + 4 NH4(+) [RHEA:13185]
Step 3 of 4: uroporphyrinogen-III synthase (EC 4.2.1.75). Genes: B5V03_10955 (A0A4Q1V905)
  hydroxymethylbilane = uroporphyrinogen III + H2O [RHEA:18965]
Step 4 of 4: uroporphyrinogen decarboxylase (EC 4.1.1.37). Genes: hemE (B5V03_23075, A0A4Q1UXG4)
  uroporphyrinogen III + 4 H(+) = coproporphyrinogen III + 4 CO2 [RHEA:19865]

Sub-pathway: protoporphyrinogen-IX from coproporphyrinogen-III (AdoMet route)
Step 1 of 1: coproporphyrinogen dehydrogenase (EC 1.3.98.3). Genes: B5V03_36185 (A0A4Q1UNF0)
  coproporphyrinogen III + 2 S-adenosyl-L-methionine = protoporphyrinogen IX + 2 5'-deoxyadenosine + 2 L-methionine + 2 CO2 [RHEA:15425]

Sub-pathway: protoporphyrinogen-IX from coproporphyrinogen-III (O2 route)
Step 1 of 1: coproporphyrinogen oxidase (EC 1.3.3.3). Genes: hemF (B5V03_03465, A0A4Q1VLL4)
  coproporphyrinogen III + O2 + 2 H(+) = protoporphyrinogen IX + 2 CO2 + 2 H2O [RHEA:18257]

Sub-pathway: protoporphyrin-IX from protoporphyrinogen-IX
Step 1 of 1. Genes: B5V03_11310 (A0A4Q1VB48), B5V03_10605 (A0A4V1P6Q2)
  protoporphyrinogen IX + 3 A = protoporphyrin IX + 3 AH2 [RHEA:62000]

Pathway: protoporphyrin-IX biosynthesis (porphyrin-containing compound metabolism) in Bradyrhizobium betae.
